Organism: Leptotrichia trevisanii. Proteins placed by automatic annotation (unreviewed entries).

Member: glycine hydroxymethyltransferase (EC 2.1.2.1). Genes: glyA (JMUB3870_1001, A0A510K4X5)
  (6R)-5,10-methylene-5,6,7,8-tetrahydrofolate + glycine + H2O = (6S)-5,6,7,8-tetrahydrofolate + L-serine [RHEA:15481]
Member: methylenetetrahydrofolate reductase (NADH) (EC 1.5.1.54); methylenetetrahydrofolate reductase [NAD(P)H] (EC 1.5.1.20). Genes: JMUB3870_0571 (A0A510JYJ7)
  (6S)-5-methyl-5,6,7,8-tetrahydrofolate + NAD(+) = (6R)-5,10-methylene-5,6,7,8-tetrahydrofolate + NADH + H(+) [RHEA:19821]
Member: formate--tetrahydrofolate ligase (EC 6.3.4.3). Genes: fhs (JMUB3870_0662, A0A510JZA5)
  (6S)-5,6,7,8-tetrahydrofolate + formate + ATP = (6R)-10-formyltetrahydrofolate + ADP + phosphate [RHEA:20221]
Member: methenyltetrahydrofolate cyclohydrolase (EC 3.5.4.9); methylenetetrahydrofolate dehydrogenase (NADP(+)) (EC 1.5.1.5). Genes: folD (JMUB3870_2340, A0A510K8M5)
  (6R)-5,10-methenyltetrahydrofolate + H2O = (6R)-10-formyltetrahydrofolate + H(+) [RHEA:23700]
  (6R)-5,10-methylene-5,6,7,8-tetrahydrofolate + NADP(+) = (6R)-5,10-methenyltetrahydrofolate + NADPH [RHEA:22812]

Pathway: tetrahydrofolate interconversion (one-carbon metabolism) in Leptotrichia trevisanii.
